# Ubiquitin mediated proteolysis - Macaca nemestrina (pig-tailed macaque)
KEGG pathway mni04120
Organism: Macaca nemestrina (pig-tailed macaque) (Eukaryotes > Animals > Mammals > Primates)
Projected from a reference pathway through KEGG orthologs, so not all of it need apply to this organism.
Class: Genetic Information Processing > Folding, sorting and degradation

[Genes]
* UBE2R2 (105485670): ubiquitin-conjugating enzyme E2 R2 isoform X1 [K02207; EC 2.3.2.23]
* CDC34 (105486604): ubiquitin-conjugating enzyme E2 R1 [K02207; EC 2.3.2.23]
* 105475719: ubiquitin-60S ribosomal protein L40-like isoform X1 [K02927]
* RPS27A (105465049): ubiquitin-40S ribosomal protein S27a [K02977]
* 112427474: ubiquitin-40S ribosomal protein S27a-like [K02977]
* 105464326: LOW QUALITY PROTEIN: S-phase kinase-associated protein 1-like [K03094]
* SKP1 (105467257): S-phase kinase-associated protein 1 [K03094]
* TRAF6 (105471571): TNF receptor-associated factor 6 [K03175; EC 2.3.2.27]
* UBA1 (105463824): ubiquitin-like modifier-activating enzyme 1 isoform X1 [K03178; EC 6.2.1.45]
* CUL1 (105474844): cullin-1 [K03347]
* ANAPC2 (105471971): anaphase-promoting complex subunit 2 [K03349]
* CDC27 (105483066): cell division cycle protein 27 homolog isoform X1 [K03350]
* ANAPC4 (105487829): anaphase-promoting complex subunit 4 isoform X1 [K03351]
* ANAPC5 (105495493): LOW QUALITY PROTEIN: anaphase-promoting complex subunit 5 [K03352]
* CDC16 (105485230): cell division cycle protein 16 homolog isoform X1 [K03353]
* ANAPC7 (105493734): LOW QUALITY PROTEIN: anaphase-promoting complex subunit 7 [K03354]
* CDC23 (105467082): cell division cycle protein 23 homolog [K03355]
* ANAPC10 (105463406): anaphase-promoting complex subunit 10 isoform X1 [K03357]
* ANAPC11 (105469391): anaphase-promoting complex subunit 11 [K03358]
* CDC26 (105487050): anaphase-promoting complex subunit CDC26 isoform X1 [K03359]
* BTRC (105478371): F-box/WD repeat-containing protein 1A isoform X1 [K03362]
* FBXW11 (105480870): F-box/WD repeat-containing protein 11 isoform X1 [K03362]
* CDC20 (105494879): cell division cycle protein 20 homolog [K03363]
* FZR1 (105485530): fizzy-related protein homolog isoform X1 [K03364]
* RBX1 (105464390): E3 ubiquitin-protein ligase RBX1 isoform X1 [K03868; EC 2.3.2.32]
* CUL3 (105481321): cullin-3 isoform X1 [K03869]
* CUL2 (105495964): cullin 2 [K03870]
* VHL (105477690): von Hippel-Lindau disease tumor supressor [K03871]
* ELOC (105483576): elongin-C isoform X1 [K03872]
* ELOB (105467902): elongin-B [K03873]
* SKP2 (105473080): S-phase kinase-associated protein 2 isoform X1 [K03875]
* MAP3K1 (105499405): mitogen-activated protein kinase kinase kinase 1 isoform X1 [K04416; EC 2.7.11.25]
* SIAH1 (105492229): E3 ubiquitin-protein ligase SIAH1 isoform X1 [K04506; EC 2.3.2.27]
* 105499043: E3 ubiquitin-protein ligase SIAH1-like [K04506; EC 2.3.2.27]
* UBE2L3 (105480662): ubiquitin-conjugating enzyme E2 L3 [K04552; EC 2.3.2.23]
* UBE2L6 (105496063): ubiquitin/ISG15-conjugating enzyme E2 L6 [K04553; EC 2.3.2.23]
* UBE2J2 (105498307): ubiquitin-conjugating enzyme E2 J2 [K04554; EC 2.3.2.23]
* UBE2G2 (105472512): ubiquitin-conjugating enzyme E2 G2 [K04555; EC 2.3.2.23]
* PRKN (105487519): E3 ubiquitin-protein ligase parkin isoform X1 [K04556; EC 2.3.2.31]
* UBE2K (105487727): ubiquitin-conjugating enzyme E2 K [K04649; EC 2.3.2.23]
* SMURF2 (105469005): E3 ubiquitin-protein ligase SMURF2 [K04678; EC 2.3.2.26]
* SMURF1 (105498089): E3 ubiquitin-protein ligase SMURF1 [K04678; EC 2.3.2.26]
* SOCS1 (105467765): suppressor of cytokine signaling 1 [K04694]
* SOCS3 (105469243): suppressor of cytokine signaling 3 [K04696]
* PIAS1 (105488018): E3 SUMO-protein ligase PIAS1 [K04706; EC 2.3.2.-]
* CBL (105476372): E3 ubiquitin-protein ligase CBL isoform X1 [K04707; EC 2.3.2.27]
* XIAP (105468434): E3 ubiquitin-protein ligase XIAP [K04725; EC 2.3.2.27]
* WWP2 (105491347): NEDD4-like E3 ubiquitin-protein ligase WWP2 isoform X1 [K05630; EC 2.3.2.26]
* ITCH (105496239): E3 ubiquitin-protein ligase Itchy homolog isoform X1 [K05632; EC 2.3.2.26]
* WWP1 (105477150): LOW QUALITY PROTEIN: NEDD4-like E3 ubiquitin-protein ligase WWP1 [K05633; EC 2.3.2.26]
* MDM2 (105473404): E3 ubiquitin-protein ligase Mdm2 isoform X1 [K06643; EC 2.3.2.27]
* 105493523: ubiquitin-conjugating enzyme E2 C-like [K06688; EC 2.3.2.23]
* UBE2C (105496454): ubiquitin-conjugating enzyme E2 C isoform X1 [K06688; EC 2.3.2.23]
* 105496825: ubiquitin-conjugating enzyme E2 C-like [K06688; EC 2.3.2.23]
* UBE2D1 (105466203): ubiquitin-conjugating enzyme E2 D1 [K06689; EC 2.3.2.23]
* UBE2D2 (105467055): ubiquitin-conjugating enzyme E2 D2 isoform X1 [K06689; EC 2.3.2.23]
* UBE2D3 (105486329): ubiquitin-conjugating enzyme E2 D3 isoform X1 [K06689; EC 2.3.2.23]
* 105487777: ubiquitin-conjugating enzyme E2 D2-like [K06689; EC 2.3.2.23]
* UBE2D4 (105494201): ubiquitin-conjugating enzyme E2 D4 isoform X1 [K06689; EC 2.3.2.23]
* RHOBTB1 (105466175): Rho-related BTB domain-containing protein 1/2 [K07868]
* RHOBTB2 (105482066): Rho-related BTB domain-containing protein 1/2 [K07868]
* MID1 (105478113): E3 ubiquitin-protein ligase Midline-1 isoform X1 [K08285; EC 2.3.2.27]
* UBB (105491094): LOW QUALITY PROTEIN: polyubiquitin-B [K08770]
* STUB1 (105485895): E3 ubiquitin-protein ligase CHIP [K09561; EC 2.3.2.27]
* PML (105463766): protein PML isoform X1 [K10054; EC 2.3.2.-]
* FBXO2 (105473237): F-box protein 2 [K10099]
* DDB2 (105471678): DNA damage-binding protein 2 isoform X1 [K10140]
* COP1 (105484471): E3 ubiquitin-protein ligase RFWD2 isoform X1 [K10143; EC 2.3.2.27]
* RCHY1 (105477274): RING finger and CHY zinc finger domain-containing protein 1 isoform X1 [K10144; EC 2.3.2.27]
* FBXW7 (105463486): F-box and WD-40 domain protein 7 [K10260]
* FBXW8 (105495172): F-box and WD-40 domain protein 8 [K10264]
* FBXO4 (105487454): F-box protein 4 [K10291]
* KLHL13 (105468375): kelch-like protein 9/13 [K10447]
* KLHL9 (105498423): kelch-like protein 9/13 [K10447]
* KEAP1 (105475619): kelch-like protein 19 [K10456]
* ERCC8 (105499439): DNA excision repair protein ERCC-8 isoform X1 [K10570]
* DET1 (105488349): de-etiolated-1 [K10571]
* UBE2A (105468392): ubiquitin-conjugating enzyme E2 A [K10573; EC 2.3.2.23]
* UBE2B (105467142): ubiquitin-conjugating enzyme E2 B isoform X1 [K10574; EC 2.3.2.23]
* UBE2G1 (105472134): ubiquitin-conjugating enzyme E2 G1 isoform X2 [K10575; EC 2.3.2.23]
* UBE2H (105471402): ubiquitin-conjugating enzyme E2 H [K10576; EC 2.3.2.23]
* UBE2I (105485861): ubiquitin-conjugating enzyme E2 I [K10577]
* UBE2J1 (105496415): ubiquitin-conjugating enzyme E2 J1 isoform X1 [K10578; EC 2.3.2.23]
* UBE2M (105488033): NEDD8-conjugating enzyme Ubc12 [K10579; EC 2.3.2.34]
* 105466675: ubiquitin-conjugating enzyme E2 N-like [K10580; EC 2.3.2.23]
* UBE2N (105483707): ubiquitin-conjugating enzyme E2 N [K10580; EC 2.3.2.23]
* 105485081: ubiquitin-conjugating enzyme E2 N-like [K10580; EC 2.3.2.23]
* 105491382: ubiquitin-conjugating enzyme E2 N-like [K10580; EC 2.3.2.23]
* 105491489: ubiquitin-conjugating enzyme E2 N-like [K10580; EC 2.3.2.23]
* 105499496: ubiquitin-conjugating enzyme E2 N-like [K10580; EC 2.3.2.23]
* UBE2O (105469201): (E3-independent) E2 ubiquitin-conjugating enzyme isoform X1 [K10581; EC 2.3.2.24]
* 105464719: ubiquitin-conjugating enzyme E2 Q2-like [K10582; EC 2.3.2.23]
* UBE2Q2 (105491006): ubiquitin-conjugating enzyme E2 Q2 isoform X1 [K10582; EC 2.3.2.23]
* UBE2Q1 (105498257): ubiquitin-conjugating enzyme E2 Q1 [K10582; EC 2.3.2.23]
* UBE2S (105488170): ubiquitin-conjugating enzyme E2 S [K10583; EC 2.3.2.23]
* UBE2U (105498467): ubiquitin-conjugating enzyme E2 U [K10584; EC 2.3.2.23]
* UBE2Z (105472335): ubiquitin-conjugating enzyme E2 Z [K10585; EC 2.3.2.23]
* BIRC6 (105464812): baculoviral IAP repeat-containing protein 6 isoform X1 [K10586; EC 2.3.2.23]
* UBE3A (105499079): ubiquitin-protein ligase E3A isoform X1 [K10587; EC 2.3.2.26]
* UBE3B (105493453): ubiquitin-protein ligase E3B isoform X1 [K10588; EC 2.3.2.26]
* UBE3C (105475009): ubiquitin-protein ligase E3C [K10589; EC 2.3.2.26]
* TRIP12 (105473959): E3 ubiquitin-protein ligase TRIP12 isoform X1 [K10590; EC 2.3.2.26]
* NEDD4 (105493093): E3 ubiquitin-protein ligase NEDD4 [K10591; EC 2.3.2.26]
* HUWE1 (105493783): E3 ubiquitin-protein ligase HUWE1 isoform X1 [K10592; EC 2.3.2.26]
* UBR5 (105476035): E3 ubiquitin-protein ligase UBR5 isoform X1 [K10593; EC 2.3.2.26]
* HERC1 (105488799): probable E3 ubiquitin-protein ligase HERC1 isoform X1 [K10594; EC 2.3.2.26]
* HERC2 (105497431): E3 ubiquitin-protein ligase HERC2 isoform X4 [K10595; EC 2.3.2.26]
* UBE4A (105476411): ubiquitin conjugation factor E4 A [K10596; EC 2.3.2.27]
* UBE4B (105473131): ubiquitin conjugation factor E4 B isoform X1 [K10597; EC 2.3.2.27]
* PPIL2 (105480658): peptidyl-prolyl cis-trans isomerase-like 2 isoform X1 [K10598; EC 5.2.1.8]
* PRPF19 (105464643): pre-mRNA-processing factor 19 [K10599; EC 2.3.2.27]
* UBOX5 (105481603): U-box domain-containing protein 5 [K10600; EC 2.3.2.27]
* SYVN1 (105469559): E3 ubiquitin-protein ligase synoviolin isoform X1 [K10601; EC 2.3.2.27]
* NHLRC1 (105482497): E3 ubiquitin-protein ligase NHLRC1 [K10602; EC 2.3.2.27]
* AIRE (105472538): autoimmune regulator [K10603]
* MGRN1 (105467925): E3 ubiquitin-protein ligase MGRN1 [K10604; EC 2.3.2.27]
* BRCA1 (105472075): breast cancer type 1 susceptibility protein isoform X1 [K10605; EC 2.3.2.27]
* FANCL (105465079): E3 ubiquitin-protein ligase FANCL isoform X1 [K10606; EC 2.3.2.27]
* TRIM32 (105487109): E3 ubiquitin-protein ligase TRIM32 [K10607; EC 2.3.2.27]
* TRIM37 (105476833): E3 ubiquitin-protein ligase TRIM37 isoform X1 [K10608; EC 2.3.2.27]
* CUL4B (105468415): cullin-4B isoform X1 [K10609]
* CUL4A (105485368): cullin-4A [K10609]
* DDB1 (105469400): DNA damage-binding protein 1 [K10610]
* RNF7 (105469987): RING-box protein 2 [K10611]
* CUL5 (105493659): LOW QUALITY PROTEIN: cullin-5 [K10612]
* CUL7 (105489589): cullin-7 isoform X1 [K10613]
* HERC3 (105479630): probable E3 ubiquitin-protein ligase HERC3 isoform X1 [K10614; EC 2.3.2.26]
* HERC4 (105466126): probable E3 ubiquitin-protein ligase HERC4 isoform X1 [K10615; EC 2.3.2.26]
* SAE1 (105478598): SUMO-activating enzyme subunit 1 isoform X1 [K10684; EC 6.2.1.45]
* UBA2 (105495567): SUMO-activating enzyme subunit 2 [K10685; EC 6.2.1.45]
* UBA3 (105483857): NEDD8-activating enzyme E1 catalytic subunit isoform X1 [K10686; EC 6.2.1.64]
* UBE2F (105473829): NEDD8-conjugating enzyme UBE2F isoform X1 [K10687; EC 2.3.2.34]
* UBE2W (105483577): ubiquitin-conjugating enzyme E2 W isoform X1 [K10688; EC 2.3.2.23, 2.3.2.25]
* UBA7 (105480456): ubiquitin-like modifier-activating enzyme 7 isoform X1 [K10698; EC 6.2.1.45]
* UBA6 (105463604): ubiquitin-like modifier-activating enzyme 6 [K10699; EC 6.2.1.45]
* ANAPC13 (105469896): anaphase-promoting complex subunit 13 [K12456]
* NEDD4L (105477069): E3 ubiquitin-protein ligase NEDD4-like isoform X1 [K13305; EC 2.3.2.26]
* BIRC2 (105493720): baculoviral IAP repeat-containing protein 2 isoform X1 [K16060]
* BIRC3 (105493721): baculoviral IAP repeat-containing protein 3 [K16060]
* BIRC7 (105470503): baculoviral IAP repeat-containing protein 7 isoform X1 [K16061]
* PIAS2 (105499676): E3 SUMO-protein ligase PIAS2 [K16063; EC 2.3.2.-]
* PIAS3 (105479037): E3 SUMO-protein ligase PIAS3 [K16064; EC 2.3.2.-]
* PIAS4 (105485384): E3 SUMO-protein ligase PIAS4 isoform X1 [K16065; EC 2.3.2.27]
* UBE2E2 (105488915): ubiquitin-conjugating enzyme E2 E2 [K20217; EC 2.3.2.23]
* UBE2E1 (105488921): ubiquitin-conjugating enzyme E2 E1 isoform X1 [K20217; EC 2.3.2.23]
* UBE2E3 (105499533): ubiquitin-conjugating enzyme E2 E3 [K20217; EC 2.3.2.23]
* CBLB (105477589): E3 ubiquitin-protein ligase CBL-B [K22517; EC 2.3.2.27]
* CBLC (105478670): E3 ubiquitin-protein ligase CBL-C [K22518; EC 2.3.2.27]
* ANAPC15 (105468690): anaphase-promoting complex subunit 15 isoform X2 [K25228]
* ANAPC16 (105466048): anaphase-promoting complex subunit 16 [K25229]
